Pathway: beta-Alanine metabolism - Pomacea canaliculata (golden apple snail)
KEGG pathway pcan00410
Organism: Pomacea canaliculata (golden apple snail) (Eukaryotes > Animals > other Protostomes > Mollusks)
Genes are placed on KEGG's reference pathway by orthology. The organism may not use every step.
Class: Metabolism > Metabolism of other amino acids

## Pyrimidine degradation, uracil => beta-alanine, thymine => 3-aminoisobutanoate (module M00046, complete in this genome)
(1) Uracil <=> 5,6-Dihydrouracil. 5,6-Dihydrouracil + NADP+ <=> Uracil + NADPH + H+ (R00978, EC 1.3.1.2). Catalysed by dihydropyrimidine dehydrogenase (NADP+): 112573163.
(2) 5,6-Dihydrouracil <=> 3-Ureidopropionate. 5,6-Dihydrouracil + H2O <=> 3-Ureidopropionate (R02269, EC 3.5.2.2). Catalysed by dihydropyrimidinase: 112559110, 112559420.
(3) 3-Ureidopropionate <=> beta-Alanine. 3-Ureidopropionate + H2O <=> beta-Alanine + CO2 + Ammonia (R00905, EC 3.5.1.6). Catalysed by beta-ureidopropionase: 112561022.
(4) New starting compound: Thymine => (R)-5,6-Dihydrothymine. (R)-5,6-Dihydrothymine + NADP+ <=> Thymine + NADPH + H+ (R01415, EC 1.3.1.2). Catalysed by dihydropyrimidine dehydrogenase (NADP+): 112573163.
(5) (R)-5,6-Dihydrothymine => (R)-3-Ureidoisobutyrate. (R)-5,6-Dihydrothymine + H2O <=> (R)-3-Ureidoisobutyrate (R03055, EC 3.5.2.2). Catalysed by dihydropyrimidinase: 112559110, 112559420.
(6) (R)-3-Ureidoisobutyrate => (R)-3-Amino-2-methylpropanoate. (R)-3-Ureidoisobutyrate + H2O <=> (R)-3-Amino-2-methylpropanoate + CO2 + Ammonia (R04666, EC 3.5.1.6). Catalysed by beta-ureidopropionase: 112561022.

## Malonate semialdehyde pathway, propanoyl-CoA => acetyl-CoA (module M00013, partly present)
(1) Propanoyl-CoA <=> Propenoyl-CoA. Electron-transferring flavoprotein + Propanoyl-CoA <=> Reduced electron-transferring flavoprotein + Propenoyl-CoA (R04432, EC 1.3.8.1). Catalysed by butyryl-CoA dehydrogenase: 112561493. Alternatively: Propanoyl-CoA + Oxygen <=> Propenoyl-CoA + Hydrogen peroxide (R12356, EC 1.3.3.6). Catalysed by acyl-CoA oxidase: 112562531, 112562720, 112562721.
(2) Propenoyl-CoA <=> 3-Hydroxypropionyl-CoA. 3-Hydroxypropionyl-CoA <=> Propenoyl-CoA + H2O (R03045, EC 4.2.1.17, 4.2.1.-). Catalysed by enoyl-CoA hydratase: 112570641; enoyl-CoA hydratase / 3-hydroxyacyl-CoA dehydrogenase / 3,2-trans-enoyl-CoA isomerase: 112564830; enoyl-CoA hydratase / long-chain 3-hydroxyacyl-CoA dehydrogenase: 112574360; multifunctional beta-oxidation protein: 112554400.
(3) 3-Hydroxypropionyl-CoA <=> 3-Hydroxypropanoate. 3-Hydroxypropanoate + CoA <=> 3-Hydroxypropionyl-CoA + H2O (R03158, EC 3.1.2.4). Catalysed by 3-hydroxyisobutyryl-CoA hydrolase: 112557052.
(4) 3-Hydroxypropanoate <=> 3-Oxopropanoate. Reaction R01608. No gene is listed for this step.
(5) 3-Oxopropanoate => Acetyl-CoA. 3-Oxopropanoate + CoA + NAD+ <=> Acetyl-CoA + CO2 + NADH + H+ (R00705, EC 1.2.1.18, 1.2.1.27). Catalysed by malonate-semialdehyde dehydrogenase (acetylating) / methylmalonate-semialdehyde dehydrogenase: 112569739. Alternatively: 3-Oxopropanoate + CoA + NADP+ <=> Acetyl-CoA + CO2 + NADPH + H+ (R00706, EC 1.2.1.18). Catalysed by malonate-semialdehyde dehydrogenase (acetylating) / methylmalonate-semialdehyde dehydrogenase: 112569739.

## Further reactions
beta-Alanine <=> 3-Oxopropanoate. beta-Alanine + 2-Oxoglutarate <=> 3-Oxopropanoate + L-Glutamate (R00908, EC 2.6.1.19). Catalysed by 4-aminobutyrate aminotransferase / (S)-3-amino-2-methylpropionate transaminase: 112553977.
beta-Alanine <=> beta-Alanyl-L-lysine. ATP + L-Lysine + beta-Alanine <=> ADP + Orthophosphate + beta-Alanyl-L-lysine (R00910, EC 6.3.2.11). Catalysed by carnosine synthase: 112554628.
beta-Alanine => beta-Alanyl-L-arginine. ATP + L-Arginine + beta-Alanine <=> ADP + Orthophosphate + beta-Alanyl-L-arginine (R00912, EC 6.3.2.11). Catalysed by carnosine synthase: 112554628.
beta-Alanine => Carnosine. ATP + L-Histidine + beta-Alanine <=> ADP + Orthophosphate + Carnosine (R01164, EC 6.3.2.11). Catalysed by carnosine synthase: 112554628.
Carnosine => beta-Alanine + L-Histidine. Carnosine + H2O <=> beta-Alanine + L-Histidine (R01166, EC 3.4.13.18). Catalysed by cytosolic nonspecific dipeptidase: 112560591.
beta-Alanine => beta-Alanyl-N(pi)-methyl-L-histidine. ATP + N(pi)-Methyl-L-histidine + beta-Alanine <=> ADP + Orthophosphate + beta-Alanyl-N(pi)-methyl-L-histidine (R03286, EC 6.3.2.11). Catalysed by carnosine synthase: 112554628.
L-Aspartate => beta-Alanine. L-Aspartate <=> beta-Alanine + CO2 (R00489, EC 4.1.1.11, 4.1.1.15). Catalysed by glutamate decarboxylase: 112556020; sulfinoalanine decarboxylase / aspartate 1-decarboxylase: 112556462, 112558080.
Malonyl-CoA => Acetyl-CoA. Malonyl-CoA <=> Acetyl-CoA + CO2 (R00233, EC 4.1.1.9). Catalysed by malonyl-CoA decarboxylase: 112566406.
Spermine => Spermidine + 3-Aminopropanal. Spermine + Oxygen + H2O <=> Spermidine + 3-Aminopropanal + Hydrogen peroxide (R09076, EC 1.5.3.16, 1.5.3.17). Catalysed by spermine oxidase: 112561249, 112564869, 112565057; polyamine oxidase: 112562815.
3-Aminopropanal => beta-Alanine. 3-Aminopropanal + NAD+ + H2O <=> beta-Alanine + NADH + H+ (R00904, EC 1.2.1.3). Catalysed by aldehyde dehydrogenase (NAD+): 112566866, 112554276; aldehyde dehydrogenase family 9 member A1: 112564937; aldehyde dehydrogenase family 7 member A1: 112553791.
4-Aminobutyraldehyde => 4-Aminobutanoate. 4-Aminobutyraldehyde + NAD+ + H2O <=> 4-Aminobutanoate + NADH + H+ (R02549, EC 1.2.1.3). Catalysed by aldehyde dehydrogenase (NAD+): 112566866, 112554276; aldehyde dehydrogenase family 9 member A1: 112564937; aldehyde dehydrogenase family 7 member A1: 112553791.
Spermidine => 3-Aminopropanal. Spermidine + Oxygen + H2O <=> Putrescine + 3-Aminopropanal + Hydrogen peroxide (R09077, EC 1.5.3.17). Catalysed by polyamine oxidase: 112562815.

## Compounds on the reference map, across all species
Acetyl-CoA; L-Aspartate; Malonyl-CoA; beta-Alanine; Propanoyl-CoA; Uracil; L-Histidine; 3-Oxopropanoate; Spermidine; 4-Aminobutanoate; Malonate; Carnosine; 5,6-Dihydrouracil; 4-Aminobutyraldehyde; Spermine; Propynoate; Pantothenate; Propenoyl-CoA; 1,3-Diaminopropane; 3-Hydroxypropanoate; N-Acetyl-beta-alanine; beta-Alanyl-N(pi)-methyl-L-histidine; beta-Alanyl-CoA; 3-Ureidopropionate; D-4'-Phosphopantothenate; Quinolinate; beta-Alanyl-L-arginine; beta-Alanyl-L-lysine; 3-Aminopropanal; 3-Hydroxypropionyl-CoA; beta-Nitropropanoate; 3-Aminopropiononitrile

## Modules complete in this genome
Pyrimidine degradation, uracil => beta-alanine, thymine => 3-aminoisobutanoate (M00046)

## Related pathways
Fatty acid biosynthesis; Pyrimidine metabolism; Alanine, aspartate and glutamate metabolism; Arginine and proline metabolism; Propanoate metabolism; Pantothenate and CoA biosynthesis
